Vesicle trafficking > post-Golgi trafficking > vesicle tethering > RAB5-RAB7-dependent pathway > RAB5 plant-specific effector (PUF2)
Lotus japonicus, MapMan bin assignment (PLAZA 5.0)

Identifier: 22.3.4.5.4
Parent bin: Vesicle trafficking > post-Golgi trafficking > vesicle tethering > RAB5-RAB7-dependent pathway

Genes assigned to this bin (1):
- Lj4g0010011
